D-ribose degradation in Virgibacillus chiguensis

Class: Carbohydrate metabolism. Proteins placed by automatic annotation (unreviewed entries).

Sub-pathway: D-ribose 5-phosphate from beta-D-ribopyranose
Step 2 of 2: ribokinase (EC 2.7.1.15). Genes: rbsK (SAMN05421807_103206, A0A1M5PTX0), rbsK (SAMN05421807_11839, A0A1M5WRL5)
  D-ribose + ATP = D-ribose 5-phosphate + ADP + H(+) [RHEA:13697]
